A KEGG organism pathway
Organism: Kryptolebias marmoratus (mangrove rivulus) (Eukaryotes > Animals > Fishes > other Teleostei)
Genes are placed on KEGG's reference pathway by orthology. The organism may not use every step.

Interactions and regulation (reference wiring, genes placed by orthology):
The complex of wasf1 + abi2b/108248636 [ABI2] + brk1 + nckap1l/nckap1 + cyfip2/cyfip1 activates arpc5b group (arpc5b, arpc4, arpc4l, arpc3, arpc1a, arpc2, 108244489 [ARPC1A_B], zgc:86896, 108244593 [ACTR2], zgc:101810).
arpc5b group activates actb2/actb1/108245850 [ACTB_G1].
wnt16 group (wnt16, wnt4b, wnt4, wnt1, wnt2ba, wnt2, wnt3a, wnt3, wnt5b, wnt5a, wnt6b, wnt7bb, wnt8b, wnt10b, wnt10a, wnt11, wnt9a, wnt9b, 108235165 [WNT2], 108232149 [WNT7], 108240993 [WNT7], 108249723 [WNT7], 108245806 [WNT8], 108245811 [WNT8]) activates the complex of lrp6/lrp5/108229717 [LRP5_6] + fzd9b group (fzd9b, fzd10, fzd2, fzd8a, fzd3a, fzd1, fzd4, 108246153 [FZD5_8], 108237404 [FZD3], 108228356 [FZD1_7], 108240437 [FZD1_7], 108234227 [FZD6]).
The complex of lrp6/lrp5/108229717 [LRP5_6] + fzd9b group activates 108239415 [DVL].
108239415 [DVL] inhibits the complex of gsk3ba + axin1/108241749 [AXIN1] + apc/apc2.
cdh2 group (cdh2, cdh4, cdh5, cdh7a, cdh8, cdh10a, cdh11, cdh13, cdh15, cdh16, cdh17, cdh26.1, cdh27, cdh23, 108246957 [CDH2], 108232100 [CDH4], 108234686 [CDH10], 108234660 [CDH12], 108234726 [CDH18], 108234728 [CDH20], 108231989 [CDH26], 108247236 [CDH26], 108231675 [CDH22], 108243357 [CDH1]) dissociates from ctnnd1 group (ctnnd1, ctnnd2b, ctnnd2a, 108243032 [CTNND1]) and ctnnb1/108241224 [CTNNB1].
ctnnd1 group activates 108242118 [VAV].
ctnnd1 group inhibits rhoab group (rhoab, 108235226 [RHOA], 108235231 [RHOA], 108235763 [RHOA], 108249419 [RHOA]).
108242118 [VAV] activates 108235453 [CDC42]/108235454 [CDC42]/108242678 [CDC42] and rac2/rac3b/108239271 [RAC1].
rhoab group activates rock1/rock2a/108233468 [ROCK2].
rock1/rock2a/108233468 [ROCK2] indirectly activates ikbkb group (ikbkb, ikbkg, 108234021 [IKBKA], 108250658 [IKBKA]).
ikbkb group activates nfkbiaa/nfkbiab by phosphorylation.
nfkbiaa/nfkbiab dissociates from the complex of nfkb1 + rela.
ctnnb1/108241224 [CTNNB1] indirectly activates ctnnb1/108241224 [CTNNB1].
ctnnb1/108241224 [CTNNB1] dissociates from ctnna2/ctnna1.
ctnnb1/108241224 [CTNNB1] activates the complex of lef1 group (lef1, tcf7, tcf7l2, tcf7l1b, 108242566 [TCF7L1]) + ep300b group (ep300b, crebbpa, crebbpb, ep300a).
ctnna2/ctnna1 inhibits ikbkb group.
gsk3ba inhibits ctnnb1/108241224 [CTNNB1] by phosphorylation.
108243066 [PCDHGC]/108243068 [PCDHGC]/112450954 [PCDHGC] inhibits ptk2bb/108244129 [PTK2B] and ptk2aa/108232279 [PTK2].
ptk2bb/108244129 [PTK2B] inhibits rac2/rac3b/108239271 [RAC1].
ptk2bb/108244129 [PTK2B] inhibits gsk3ba by phosphorylation.
rac2/rac3b/108239271 [RAC1] activates wasf1.
108243066 [PCDHGC]/108243068 [PCDHGC]/112450954 [PCDHGC] indirectly activates axin1/108241749 [AXIN1].
axin1/108241749 [AXIN1] activates the complex of gsk3ba + apc/apc2 + csnk1a1.
108243066 [PCDHGC]/108243068 [PCDHGC]/112450954 [PCDHGC] inhibits ctnnb1/108241224 [CTNNB1].
ppp1r1b/108247602 [PPP1R1B] inhibits ppp1cc group (ppp1cc, ppp1caa, ppp1cab, 108233480 [PPP1C], 108237541 [PPP1C], 108239401 [PPP1C]).
cdh2 group binds ctnnb1/108241224 [CTNNB1], jupa and ctnnd1 group.
cdh2 group activates egfra/erbb2/108250946 [EGFR], fgfr1b/fgfr1a/si:ch211-167j9.5, met, flt4/kdr, igf1ra/igf1rb and pdgfra/pdgfrb/108228837 [PDGFRB].
ctnnd1 group activates arhgap35a/arhgap35b.
arhgap35a/arhgap35b inhibits rhoab group.
jupa binds ctnna2/ctnna1.
ctnna2/ctnna1 binds wtip/ajuba/limd1a, actb2/actb1/108245850 [ACTB_G1] and afdna group (afdna, lima1a, tjp1b, tjp1a, actn1, actn4, 108233726 [FMN1], 108239057 [AF6]).
ctnna2/ctnna1 activates the complex of 108246876 [WWC1] + nf2a/nf2b.
wtip/ajuba/limd1a indirectly activates the complex of tead1b group (tead1b, tead3a, tead1a, 108231638 [TEAD], 108246608 [TEAD]) + yap1/108237007 [YAP1].
wtip/ajuba/limd1a inhibits the complex of lats1/lats2 + mob1a/108242606 [MOB1].
The complex of lats1/lats2 + mob1a/108242606 [MOB1] inhibits the complex of tead1b group + yap1/108237007 [YAP1] by phosphorylation.
afdna group binds actb2/actb1/108245850 [ACTB_G1].
ctnnb1/108241224 [CTNNB1] binds ctnna2/ctnna1.
108246876 [WWC1] activates the complex of lats1/lats2 + mob1a/108242606 [MOB1].
nf2a/nf2b activates the complex of sav1 + stk3.
The complex of sav1 + stk3 activates lats1/lats2 by phosphorylation.
pcdh1a group (pcdh1a, pcdh7a, pcdh7b, pcdh20l, pcdh11, pcdh20, 108250410 [PCDHD1], 108251454 [PCDHD1]) inhibits ppp1cc group and ctnnb1/108241224 [CTNNB1].
pcdh17 group (pcdh17, pcdh19, pcdh10a, pcdh18a, pcdh8.2, pcdh8.1, pcdh12, pcdh18b, 108233860 [PCDH12_17_18], 108238210 [PCDH12_17_18], 108239800 [PCDH12_17_18], si:ch73-233f7.1, 108246091 [PCDH12_17_18]) indirectly activates the complex of gsk3ba + apc/apc2 + csnk1a1.
pcdh17 group activates taok3b group (taok3b, taok3a, taok1a, taok2b, 108248489 [TAO]).
pcdh17 group binds cdh2/cdh11/108246957 [CDH2].
mapk13 group (mapk13, mapk12a, mapk14a, mapk14b, mapk12b, mapk11, zgc:171775) activates the complex of cdh2/108246957 [CDH2] + pcdh17 group + taok3b group.
egfra/erbb2/108250946 [EGFR] indirectly activates rras2 group (rras2, rras, mrasa, kras, 108239982 [HRAS], zgc:55558).
rras2 group activates raf1a.
raf1a activates map2k1/map2k2a by phosphorylation.
map2k1/map2k2a activates mapk3/mapk1 by phosphorylation.
pcdh17 group binds cdh2/108246957 [CDH2] and the complex of wasf1 + abi2b/108248636 [ABI2] + brk1 + nckap1l/nckap1 + cyfip2/cyfip1.
The complex of wasf1 + abi2b/108248636 [ABI2] + brk1 + nckap1l/nckap1 + cyfip2/cyfip1 activates arpc5b group.
actb2/actb1/108245850 [ACTB_G1] indirectly activates cdh2/108246957 [CDH2] and gabrr3a group (gabrr3a, gabrr2a, gabra3, gabra6b, gabra1, gabra5, gabra6a, gabra2a, gabra4, gabrb3, gabrb2a, gabrb1, gabrd, gabrg2, gabrg1, gabrp, gabrzb, gabrb4, 108232746 [GABRR], 108248739 [GABRR], 108248740 [GABRR], 108248826 [GABRR], 108248738 [GABRA], 108249475 [GABRA], 108239005 [GABRB], 108249474 [GABRB], 108240175 [GABRG], 108251186 [GABRG]).
pcdh17 group binds gabrr3a group.
erbin inhibits shoc2.
shoc2 activates rras2 group.
pkp2 indirectly activates yap1/108237007 [YAP1].
cdh23 binds ush1c/ush1ga/108248987 [USH1G].
ush1c/ush1ga/108248987 [USH1G] binds myo1ea group (myo1ea, myo1eb, myo1hb, myo1ha, myo1f, myo1b, myo1g, myo1d, myo7ab, myo7aa, 108246542 [MYO1], 108247604 [MYO1]).
wnt16 group activates the complex of lrp6/lrp5/108229717 [LRP5_6] + fzd9b group.
The complex of lrp6/lrp5/108229717 [LRP5_6] + fzd9b group indirectly activates ctnnb1/108241224 [CTNNB1].
ctnnb1/108241224 [CTNNB1] activates the complex of lef1 group + ep300b group.
The complex of 108228931 [DSG2] group (108228931 [DSG2], si:ch73-74h11.1, 108248163 [DSG2], 108251060 [DSG2]) + dsc2l binds the complex of pkp3a/pkp3b/pkp2 + jupa.
The complex of 108228931 [DSG2] group + dsc2l indirectly activates gja1b and scn3b group (scn3b, scn1ba, scn1bb, scn2b, scn4bb, si:ch211-225p5.8, 108240485 [SCN4B], 108238657 [SCN5A], 108251229 [SCN5A]).
The complex of pkp3a/pkp3b/pkp2 + jupa binds krt5 group (krt5, krt8, vimr2, 108233007 [KRT1], 108236363 [KRT1], 108239889 [KRT1], 108246772 [KRT1], 108248523 [KRT1], si:dkey-222n6.2, 108239874 [KRT2], 108239880 [KRT2], si:dkey-222f2.1, 108246773 [KRT2], 108232873 [VIM]).
jupa inhibits ctnnb1/108241224 [CTNNB1].
celsr3/celsr2/celsr1a binds the complex of celsr3/celsr2/celsr1a + vangl1 group (vangl1, vangl2, 108232973 [VANGL], 108239791 [VANGL]).
fat1a group (fat1a, fat2, fat3a, 108237008 [FAT1_3]) binds rereb/rerea, abi2b group (abi2b, nckap1l, nckap1, cyfip2, cyfip1, brk1, wasf1, 108248636 [ABI2]) and evlb group (evlb, evla, vaspb, 108246523 [ENAH]).
vangl1 group activates prickle1a group (prickle1a, prickle3, prickle1b, prickle2b, 108232156 [PRICKLE]).
wnt5b/wnt5a/wnt11 activates the complex of celsr3/celsr2/celsr1a + fzd9b group.
The complex of celsr3/celsr2/celsr1a + fzd9b group activates the complex of 108239415 [DVL] + ankrd6a/ankrd6b.
The complex of 108239415 [DVL] + ankrd6a/ankrd6b activates daam1b/daam2/daam1a.
The complex of 108239415 [DVL] + ankrd6a/ankrd6b indirectly activates rac2/rac3b/108239271 [RAC1].
daam1b/daam2/daam1a dissociates from rhoab group.
rhoab group indirectly activates mapk10/mapk8a/mapk9.
rac2/rac3b/108239271 [RAC1] indirectly activates mapk10/mapk8a/mapk9.

Genes:
wnt2ba (108231486): wingless-type MMTV integration site family, member 2Ba [K00182]
108235165: protein Wnt-2b-A [K00182]
wnt2 (108250227): protein Wnt-2 [K00182]
wnt3a (108241634): protein Wnt-3a [K00312]
wnt3 (108249203): proto-oncogene Wnt-3 [K00312]
wnt4b (108235425): wingless-type MMTV integration site family, member 4b isoform X1 [K00408]
wnt4 (108248640): protein Wnt-4a [K00408]
wnt5b (108235105): protein Wnt-5b isoform X1 [K00444]
wnt5a (108235134): protein Wnt-5a [K00444]
wnt6b (108238486): protein Wnt-6 [K00445]
108232149: protein Wnt-7a [K00572]
108240993: protein Wnt-7b [K00572]
wnt7bb (108246614): protein Wnt-7b isoform X1 [K00572]
108249723: protein Wnt-7a [K00572]
wnt8b (108242552): protein Wnt-8b [K00714]
108245806: protein Wnt-8a-like [K00714]
108245811: protein Wnt-8a-like [K00714]
wnt9a (108241624): protein Wnt-9a [K01064]
wnt9b (108246125): protein Wnt-9b [K01064]
wnt10b (108235197): protein Wnt-10b [K01357]
wnt10a (108238564): protein Wnt-10a [K01357]
wnt11 (108244722): protein Wnt-11 [K01384]
wnt16 (108248428): protein Wnt-16 [K01558]
apc (108228399): adenomatosis polyposis coli protein [K02085]
apc2 (108246653): adenomatosis polyposis coli protein [K02085]
ctnnb1 (108232284): catenin beta 1 [K02105]
108241224: catenin beta 1 [K02105]
108241749: axin 1 [K02157]
axin1 (108243734): axin 1 [K02157]
fzd2 (108243766): frizzled-2 [K02235]
fzd3a (108231821): frizzled-3a isoform X2 [K02329]
108237404: frizzled-3-like isoform X1 [K02329]
108239415: segment polarity protein dishevelled homolog DVL-3 [K02353]
fzd4 (108244650): frizzled-4 [K02354]
108246153: frizzled-8 [K02375]
fzd8a (108248763): frizzled-8a [K02375]
108234227: frizzled-6 [K02376]
108228356: frizzled-7-A-like [K02432]
108240437: frizzled-7-A-like [K02432]
fzd1 (108248919): frizzled-1 [K02432]
nfkb1 (108228584): nuclear factor NF-kappa-B p105 subunit [K02580]
tcf7 (108238102): transcription factor 7 isoform X5 [K02620]
108239982: GTPase HRas [K02833]
fzd9b (108240457): frizzled-9b [K02842]
fzd10 (108247298): frizzled-10 [K02842]
108229717: low density lipoprotein receptor-related protein 5/6 [K03068]
lrp6 (108229742): low density lipoprotein receptor-related protein 5/6 [K03068]
lrp5 (108246393): low density lipoprotein receptor-related protein 5/6 [K03068]
gsk3ba (108232478): glycogen synthase kinase-3 beta isoform X1 [K03083; EC 2.7.11.26]
wnt1 (108235196): protein Wnt-1 [K03209]
egfra (108241698): epidermal growth factor receptor [K04361; EC 2.7.10.1]
108250946: melanoma receptor tyrosine-protein kinase [K04361; EC 2.7.10.1]
fgfr1b (108231094): fibroblast growth factor receptor 1b [K04362; EC 2.7.10.1]
si:ch211-167j9.5 (108239355): tyrosine kinase receptor Cad96Ca isoform X1 [K04362; EC 2.7.10.1]
fgfr1a (108247308): fibroblast growth factor receptor 1-A isoform X1 [K04362; EC 2.7.10.1]
pdgfra (108243392): platelet-derived growth factor receptor alpha [K04363; EC 2.7.10.1]
raf1a (108232050): raf-1 proto-oncogene, serine/threonine kinase a isoform X1 [K04366; EC 2.7.11.1]
map2k1 (108230045): dual specificity mitogen-activated protein kinase kinase 1 [K04368; EC 2.7.12.2]
map2k2a (108230840): dual specificity mitogen-activated protein kinase kinase 2a [K04369; EC 2.7.12.2]
mapk3 (108242980): mitogen-activated protein kinase 3 [K04371; EC 2.7.11.24]
mapk1 (108244549): mitogen-activated protein kinase 1 [K04371; EC 2.7.11.24]
108239271: ras-related C3 botulinum toxin substrate 1 [K04392]
108235453: cell division control protein 42 homolog [K04393]
108235454: cell division control protein 42 homolog [K04393]
108242678: cell division control protein 42 homolog [K04393]
stk3 (108242124): serine/threonine kinase 3 [K04412]
taok3b (108232730): serine/threonine-protein kinase TAO3 [K04429; EC 2.7.11.1]
taok3a (108242811): serine/threonine-protein kinase TAO3 isoform X1 [K04429; EC 2.7.11.1]
taok1a (108246328): serine/threonine-protein kinase TAO1 [K04429; EC 2.7.11.1]
108248489: serine/threonine-protein kinase TAO1 [K04429; EC 2.7.11.1]
taok2b (108248507): serine/threonine-protein kinase TAO2 isoform X1 [K04429; EC 2.7.11.1]
mapk10 (108230987): mitogen-activated protein kinase 10 isoform X1 [K04440; EC 2.7.11.24]
mapk8a (108234067): mitogen-activated protein kinase 8 isoform X1 [K04440; EC 2.7.11.24]
mapk9 (108240588): mitogen-activated protein kinase 9 isoform X1 [K04440; EC 2.7.11.24]
mapk13 (108233125): mitogen-activated protein kinase 13 isoform X1 [K04441; EC 2.7.11.24]
zgc:171775 (108233159): STKc_p38 domain-containing protein [K04441; EC 2.7.11.24]
mapk12a (108237567): mitogen-activated protein kinase 12 [K04441; EC 2.7.11.24]
mapk14a (108244594): mitogen-activated protein kinase 14A isoform X1 [K04441; EC 2.7.11.24]
mapk14b (108246862): mitogen-activated protein kinase 14B isoform X1 [K04441; EC 2.7.11.24]
mapk12b (108251045): mitogen-activated protein kinase 12b isoform X1 [K04441; EC 2.7.11.24]
mapk11 (108251047): mitogen-activated protein kinase 11 isoform X1 [K04441; EC 2.7.11.24]
108234021: inhibitor of nuclear factor kappa-B kinase subunit alpha-like [K04467; EC 2.7.11.10]
108250658: inhibitor of nuclear factor kappa-B kinase subunit alpha [K04467; EC 2.7.11.10]
tcf7l1b (108236527): transcription factor 7-like 1-B isoform X1 [K04490]
108242566: transcription factor 7-like 1-A isoform X1 [K04490]
tcf7l2 (108248252): transcription factor 7-like 2 isoform X2 [K04491]
lef1 (108230929): lymphoid enhancer-binding factor 1 isoform X1 [K04492]
ep300b (108236199): histone acetyltransferase p300 isoform X1 [K04498; EC 2.3.1.48]
crebbpa (108241482): CREB-binding protein isoform X5 [K04498; EC 2.3.1.48]
crebbpb (108247643): CREB binding protein b isoform X3 [K04498; EC 2.3.1.48]
ep300a (108250440): histone acetyltransferase p300 isoform X1 [K04498; EC 2.3.1.48]
psen1 (108237314): presenilin 1 [K04505; EC 3.4.23.-]
108232973: vang-like [K04510]
108239791: vang-like [K04510]
vangl1 (108245680): vang-like [K04510]
vangl2 (108248837): vang-like [K04510]
prickle1a (108230098): prickle [K04511]
prickle3 (108231912): prickle [K04511]
108232156: prickle [K04511]
prickle1b (108235094): prickle [K04511]
prickle2b (108244094): prickle [K04511]
daam1b (108240128): dishevelled associated activator of morphogenesis [K04512]
daam2 (108245094): dishevelled associated activator of morphogenesis [K04512]
daam1a (108249917): dishevelled associated activator of morphogenesis [K04512]
rhoab (108233110): rho-related GTP-binding protein RhoA-B [K04513]
108235226: rho-related GTP-binding protein RhoC [K04513]
108235231: rho-related GTP-binding protein RhoA-D [K04513]
108235763: transforming protein RhoA [K04513]
108249419: transforming protein RhoA-like [K04513]
rock1 (108241701): rho-associated protein kinase 1 isoform X1 [K04514; EC 2.7.11.39]
psen2 (108229062): presenilin 2 [K04522; EC 3.4.23.-]
celsr1a (108244049): cadherin EGF LAG seven-pass G-type receptor 1 isoform X1 [K04600]
celsr2 (108235738): LOW QUALITY PROTEIN: cadherin EGF LAG seven-pass G-type receptor 2 [K04601]
celsr3 (108233073): cadherin EGF LAG seven-pass G-type receptor 3 isoform X2 [K04602]
nfkbiaa (108231757): nuclear factor of kappa light polypeptide gene enhancer in B-cells inhibitor, alpha a [K04734]
nfkbiab (108241774): nuclear factor of kappa light polypeptide gene enhancer in B-cells inhibitor, alpha b [K04734]
rela (108239405): transcription factor p65 isoform X1 [K04735]
108238657: sodium channel protein type 4 subunit alpha B [K04838]
108251229: sodium channel protein type 4 subunit alpha isoform X1 [K04838]
si:ch211-225p5.8 (108229037): sodium channel subunit beta-1 [K04845]
scn1ba (108229593): sodium channel, voltage-gated, type I, beta a [K04845]
scn1bb (108250638): sodium channel, voltage-gated, type I, beta b [K04845]
scn2b (108240466): sodium channel subunit beta-2 isoform X1 [K04846]
scn3b (108243527): sodium channel subunit beta-3 isoform X1 [K04847]
108240485: sodium channel subunit beta-4 [K04848]
scn4bb (108247596): sodium channel, voltage-gated, type IV, beta b [K04848]
erbb2 (108248942): receptor tyrosine-protein kinase erbB-2 [K05083; EC 2.7.10.1]
igf1ra (108230129): insulin-like growth factor 1a receptor [K05087; EC 2.7.10.1]
igf1rb (108243323): insulin-like growth factor 1b receptor [K05087; EC 2.7.10.1]
108228837: platelet-derived growth factor receptor beta [K05089; EC 2.7.10.1]
pdgfrb (108240544): platelet-derived growth factor receptor beta isoform X1 [K05089; EC 2.7.10.1]
flt4 (108242065): vascular endothelial growth factor receptor 3 isoform X1 [K05097; EC 2.7.10.1]
kdr (108243429): vascular endothelial growth factor receptor 2 isoform X1 [K05098; EC 2.7.10.1]
met (108248206): hepatocyte growth factor receptor [K05099; EC 2.7.10.1]
ryk (108249490): tyrosine-protein kinase RYK isoform X1 [K05128; EC 2.7.10.1]
gabra3 (108233800): gamma-aminobutyric acid receptor subunit alpha-3 isoform X1 [K05175]
gabra6b (108238879): gamma-aminobutyric acid receptor subunit alpha-6 [K05175]
gabra1 (108238941): gamma-aminobutyric acid receptor subunit alpha-1 isoform X1 [K05175]
gabra5 (108240204): gamma-aminobutyric acid receptor subunit alpha-5 [K05175]
gabra6a (108240585): gamma-aminobutyric acid receptor subunit alpha-6a [K05175]
gabra2a (108247023): gamma-aminobutyric acid receptor subunit alpha-2 isoform X1 [K05175]
gabra4 (108248737): gamma-aminobutyric acid receptor subunit alpha-4 [K05175]
108248738: gamma-aminobutyric acid receptor subunit alpha-2 [K05175]
108249475: gamma-aminobutyric acid receptor subunit alpha-5 [K05175]
108239005: gamma-aminobutyric acid receptor subunit beta-2 [K05181]
gabrb3 (108240203): gamma-aminobutyric acid receptor subunit beta-3 isoform X2 [K05181]
gabrb2a (108240584): gamma-aminobutyric acid receptor subunit beta-2a isoform X1 [K05181]
gabrb1 (108247011): gamma-aminobutyric acid receptor subunit beta-1 [K05181]
108249474: gamma-aminobutyric acid receptor subunit beta-3 isoform X1 [K05181]
gabrd (108233140): gamma-aminobutyric acid receptor subunit delta [K05184]
gabrg2 (108238940): gamma-aminobutyric acid receptor subunit gamma-2 isoform X1 [K05186]
108240175: gamma-aminobutyric acid receptor subunit gamma-3 [K05186]
gabrg1 (108247012): gamma-aminobutyric acid receptor subunit gamma-1 [K05186]
108251186: gamma-aminobutyric acid receptor subunit gamma-3-like isoform X1 [K05186]
gabrp (108245822): gamma-aminobutyric acid receptor subunit pi isoform X2 [K05189]
gabrzb (108246566): gamma-aminobutyric acid receptor subunit pi [K05189]
108232746: gamma-aminobutyric acid receptor subunit rho-1 [K05190]
gabrr3a (108236976): gamma-aminobutyric acid receptor subunit rho-3a [K05190]
gabrr2a (108245029): gamma-aminobutyric acid receptor subunit rho-2a [K05190]
108248739: gamma-aminobutyric acid receptor subunit rho-1 isoform X1 [K05190]
108248740: gamma-aminobutyric acid receptor subunit rho-2-like isoform X1 [K05190]
108248826: gamma-aminobutyric acid receptor subunit rho-3 [K05190]
gabrb4 (108233895): gamma-aminobutyric acid receptor subunit beta-4 isoform X1 [K05192]
rereb (108231352): arginine-glutamic acid dipeptide repeats protein [K05628]
rerea (108236785): arginine-glutamic acid dipeptide repeats protein isoform X1 [K05628]
108243357: cadherin-1-like [K05689]
108243032: catenin (cadherin-associated protein), delta 1 [K05690]
ctnnd1 (108245501): catenin (cadherin-associated protein), delta 1 [K05690]
ctnna2 (108229805): catenin alpha [K05691]
ctnna1 (108242061): catenin alpha [K05691]
actb2 (108236185): actin, cytoplasmic 2 [K05692]
actb1 (108244554): actin, cytoplasmic 1 [K05692]
108245850: actin, cytoplasmic-like [K05692]
actn1 (108235645): actinin alpha 1/4 [K05699]
actn4 (108248547): actinin alpha 1/4 [K05699]
tjp1b (108230036): tight junction protein 1 [K05701]
tjp1a (108251409): tight junction protein 1 [K05701]
108239057: afadin [K05702]
afdna (108244865): afadin [K05702]
108232279: focal adhesion kinase 1 isoform X5 [K05725; EC 2.7.10.2]
ptk2aa (108240385): focal adhesion kinase 1 isoform X1 [K05725; EC 2.7.10.2]
108242118: proto-oncogene vav isoform X1 [K05730]
arhgap35a (108243519): glucocorticoid receptor DNA-binding factor 1 [K05732]
arhgap35b (108247599): glucocorticoid receptor DNA-binding factor 1 [K05732]
108246523: enabled [K05746]
cyfip2 (108237984): cytoplasmic FMR1-interacting protein 2 isoform X2 [K05749]
cyfip1 (108240183): cytoplasmic FMR1-interacting protein 1 homolog [K05749]
nckap1l (108231515): NCK-associated protein 1 [K05750]
nckap1 (108247469): NCK-associated protein 1 [K05750]
108248636: abl interactor 2 [K05751]
abi2b (108249005): abl interactor 2 [K05751]
brk1 (108231125): chromosome 3 open reading frame 10 [K05752]
wasf1 (108240115): WAS protein family, member 1 [K05753]
arpc5b (108238357): actin related protein 2/3 complex, subunit 5 [K05754]
arpc4 (108235614): actin related protein 2/3 complex, subunit 4 [K05755]
arpc4l (108241166): actin related protein 2/3 complex, subunit 4 [K05755]
arpc3 (108232610): actin related protein 2/3 complex, subunit 3 [K05756]
108244489: actin related protein 2/3 complex, subunit 1A/1B [K05757]
arpc1a (108244626): actin related protein 2/3 complex, subunit 1A/1B [K05757]
zgc:86896 (108247481): actin related protein 2/3 complex, subunit 1A/1B [K05757]
arpc2 (108246764): actin related protein 2/3 complex, subunit 2 [K05758]
ptk2bb (108242464): protein tyrosine kinase 2 beta, b [K05871; EC 2.7.10.2]
108244129: protein-tyrosine kinase 2-beta [K05871; EC 2.7.10.2]
pals1b (108233516): MAGUK p55 subfamily member 5b [K06091]
pals1a (108247021): MAGUK p55 subfamily member 5-A [K06091]
108234862: multiple PDZ domain protein [K06095]
si:dkey-92j12.5 (108241558): multiple PDZ domain protein [K06095]
amotl2b (108239681): angiomotin like [K06104]
amotl2a (108240235): angiomotin like [K06104]
psenen (108241967): presenilin enhancer 2 [K06170]
ncstn (108232986): nicastrin [K06171]
aph1b (108242095): gamma-secretase subunit APH-1 [K06172]
108233480: serine/threonine-protein phosphatase PP1-beta catalytic subunit-like [K06269; EC 3.1.3.16]
ppp1cc (108235012): serine/threonine-protein phosphatase PP1-gamma catalytic subunit A [K06269; EC 3.1.3.16]
108237541: serine/threonine-protein phosphatase PP1-beta catalytic subunit [K06269; EC 3.1.3.16]
ppp1caa (108237801): protein phosphatase 1, catalytic subunit, alpha isozyme a [K06269; EC 3.1.3.16]
108239401: serine/threonine-protein phosphatase PP1-beta catalytic subunit [K06269; EC 3.1.3.16]
ppp1cab (108247904): serine/threonine-protein phosphatase alpha-2 isoform [K06269; EC 3.1.3.16]
vaspb (108238199): vasodilator-stimulated phosphoprotein [K06274]
cdh5 (108245121): cadherin 5, type 2, VE-cadherin [K06533]
ywhae1 (108246551): 14-3-3 protein epsilon [K06630]
108248151: 14-3-3 protein epsilon [K06630]
mob1a (108234424): MOB kinase activator 1 [K06685]
108242606: MOB kinase activator 1 [K06685]
108230196: disintegrin and metalloproteinase domain-containing protein 10 isoform X1 [K06704; EC 3.4.24.81]
si:ch1073-396h14.1 (108230826): disintegrin and metalloproteinase domain-containing protein 10 isoform X1 [K06704; EC 3.4.24.81]
adam10a (108251752): disintegrin and metalloproteinase domain-containing protein 10 isoform X2 [K06704; EC 3.4.24.81]
cdh2 (108239653): cadherin 2, type 1, N-cadherin [K06736]
108246957: cadherin 2, type 1, N-cadherin [K06736]
108232100: cadherin 4, type 1, R-cadherin [K06797]
cdh4 (108247239): cadherin 4, type 1, R-cadherin [K06797]
cdh7a (108230503): cadherin 7, type 2 [K06799]
cdh8 (108241602): cadherin 8, type 2 [K06800]
108234686: cadherin 10, type 2, T2-cadherin [K06802]
cdh10a (108234721): cadherin 10, type 2, T2-cadherin [K06802]
cdh11 (108245640): cadherin 11, type 2, OB-cadherin [K06803]
108234660: cadherin 12, type 2, N-cadherin 2 [K06804]
108234726: cadherin 18, type 2 [K06805]
108234728: cadherin 20, type 2 [K06807]
cdh13 (108237524): cadherin 13, H-cadherin [K06808]
cdh15 (108229306): cadherin 15, M-cadherin [K06809]
cdh16 (108251311): cadherin 16, KSP-cadherin [K06810]
cdh17 (108241024): cadherin 17, LI cadherin [K06811]
108231675: cadherin 22 [K06812]
cdh23 (108240649): cadherin 23 [K06813]
ikbkb (108233707): inhibitor of nuclear factor kappa-B kinase subunit beta [K07209; EC 2.7.11.10]
ikbkg (108249185): NF-kappa-B essential modulator [K07210]
gja1b (108245667): gap junction alpha-1 protein [K07372]
108228931: desmoglein 2 [K07597]
si:ch73-74h11.1 (108239655): desmoglein 2 [K07597]
108248163: desmoglein 2 [K07597]
108251060: desmoglein 2 [K07597]
dsc2l (108239669): desmocollin 2 [K07601]
108233007: keratin, type I cytoskeletal 18-like [K07604]
108236363: keratin, type I cytoskeletal 13-like [K07604]
108239889: keratin, type I cytoskeletal 18 [K07604]
108246772: keratin, type I cytoskeletal 18 [K07604]
108248523: keratin, type I cytoskeletal 13 isoform X1 [K07604]
si:dkey-222n6.2 (108231993): type II keratin, basic [K07605]
krt5 (108233107): type II keratin, basic [K07605]
krt8 (108233108): type II keratin, basic [K07605]
108239874: type II keratin, basic [K07605]
108239880: type II keratin, basic [K07605]
si:dkey-222f2.1 (108244893): type II keratin, basic [K07605]
108246773: type II keratin, basic [K07605]
vimr2 (108231335): peripherin [K07606]
108232873: vimentin A2 [K07606]
kras (108239964): GTPase KRas isoform X1 [K07827]
zgc:55558 (108243005): zgc:55558 [K07827]
rras2 (108229600): ras-related protein R-Ras2 [K07830]
rras (108248470): ras-related protein R-Ras [K07830]
mrasa (108238565): ras-related protein M-Ras [K07831]
rac2 (108231305): Ras-related C3 botulinum toxin substrate 2 [K07860]
rac3b (108245165): Ras-related C3 botulinum toxin substrate 3 [K07861]
lats1 (108233497): serine/threonine-protein kinase LATS1 [K08791; EC 2.7.11.1]
lats2 (108244207): serine/threonine-protein kinase LATS2 [K08791; EC 2.7.11.1]
csnk1a1 (108251427): casein kinase I isoform X1 [K08957; EC 2.7.11.1]
tead1b (108228756): transcriptional enhancer factor TEF-1 isoform X1 [K09448]
108231638: transcriptional enhancer factor TEF-5 isoform X1 [K09448]
tead3a (108235248): transcriptional enhancer factor TEF-5 [K09448]
tead1a (108243483): transcriptional enhancer factor TEF-1a [K09448]
108246608: transcriptional enhancer factor TEF-3 isoform X1 [K09448]
jupa (108236365): junction plakoglobin [K10056]
myo1ea (108229167): myosin I [K10356]
myo1eb (108229233): myosin I [K10356]
myo1hb (108232552): myosin I [K10356]
myo1ha (108234504): myosin I [K10356]
myo1f (108238367): myosin I [K10356]
myo1b (108238548): myosin I [K10356]
108246542: myosin I [K10356]
108247604: myosin I [K10356]
myo1g (108247910): myosin I [K10356]
myo1d (108248958): myosin I [K10356]
myo7ab (108248158): myosin VIIa [K10359]
myo7aa (108248941): myosin VIIa [K10359]
108233726: formin 1 [K10367]
pkp2 (108235040): plakophilin 2 [K12642]
erbin (108242600): erbb2-interacting protein [K12796]
ppp1r1b (108243800): protein phosphatase 1 regulatory subunit 1B [K15494]
108247602: protein phosphatase 1 regulatory subunit 1B [K15494]
ywhag1 (108233911): 14-3-3 protein gamma/eta [K16198]
ywhag2 (108236023): 14-3-3 protein gamma/eta [K16198]
108243066: protocadherin gamma-C5 isoform X3 [K16497]
108243068: protocadherin gamma-C5 [K16497]
112450954: protocadherin gamma-C5 [K16497]
pcdh1a (108233889): protocadherin delta 1 [K16498]
pcdh7a (108241553): protocadherin delta 1 [K16498]
pcdh7b (108241807): protocadherin delta 1 [K16498]
pcdh20l (108242034): protocadherin delta 1 [K16498]
pcdh11 (108243072): protocadherin delta 1 [K16498]
108250410: protocadherin delta 1 [K16498]
pcdh20 (108250589): protocadherin delta 1 [K16498]
108251454: protocadherin delta 1 [K16498]
pcdh17 (108228800): protocadherin 12/17/18, delta 2 [K16499]
pcdh19 (108231341): protocadherin 12/17/18, delta 2 [K16499, K28837]
108233860: protocadherin 12/17/18, delta 2 [K16499]
pcdh10a (108236383): protocadherin 12/17/18, delta 2 [K16499]
pcdh18a (108236414): protocadherin 12/17/18, delta 2 [K16499]
108238210: protocadherin 12/17/18, delta 2 [K16499]
pcdh8.2 (108239708): protocadherin 12/17/18, delta 2 [K16499]
pcdh8.1 (108239734): protocadherin 12/17/18, delta 2 [K16499]
108239800: protocadherin 12/17/18, delta 2 [K16499]
si:ch73-233f7.1 (108242384): protocadherin 12/17/18, delta 2 [K16499]
108246091: protocadherin 12/17/18, delta 2 [K16499]
pcdh12 (108249441): protocadherin 12/17/18, delta 2 [K16499]
pcdh18b (108251102): protocadherin 12/17/18, delta 2 [K16499]
fat1a (108229352): protocadherin Fat 1/3 [K16506]
108237008: protocadherin Fat 1/3 [K16506]
fat2 (108243966): protocadherin Fat 1/3 [K16506]
fat3a (108245332): protocadherin Fat 1/3 [K16506]
wtip (108243318): Wilms tumor protein 1-interacting protein homolog isoform X1 [K16682]
ajuba (108245923): LIM domain-containing protein ajuba [K16682]
limd1a (108249041): LIM domain-containing protein 1 [K16682]
nf2a (108246941): merlin [K16684]
nf2b (108248420): merlin [K16684]
108246876: protein KIBRA [K16685]
sav1 (108237562): scaffold protein salvador [K16686]
yap1 (108236034): transcriptional coactivator YAP1 [K16687]
108237007: transcriptional coactivator YAP1 [K16687]
108244593: actin-related protein 2 [K17260]
zgc:101810 (108249093): actin-related protein 2 [K17260]
108233468: rho-associated protein kinase 2-like isoform X2 [K17388; EC 2.7.11.39]
rock2a (108241747): rho-associated protein kinase 2 [K17388; EC 2.7.11.39]
shoc2 (108241491): leucine-rich repeat protein SHOC2 [K19613]
ankrd6a (108245050): ankyrin repeat domain-containing protein 6 [K21435]
ankrd6b (108248742): ankyrin repeat domain-containing protein 6 [K21435]
ush1c (108237573): harmonin [K21877]
ush1ga (108241240): Usher syndrome type-1G protein [K21878]
108248987: Usher syndrome type-1G protein [K21878]
tmc4 (108235496): transmembrane channel-like protein [K21988]
tmc5 (108236318): transmembrane channel-like protein [K21988]
108236373: transmembrane channel-like protein [K21988]
tmc6b (108236380): transmembrane channel-like protein [K21988]
tmc8 (108236381): transmembrane channel-like protein [K21988]
tmc2b (108236492): transmembrane channel-like protein [K21988]
tmc1 (108236494): transmembrane channel-like protein [K21988]
tmc6a (108241285): transmembrane channel-like protein [K21988]
tmc2a (108249271): transmembrane channel-like protein [K21988]
108251389: transmembrane channel-like protein [K21988]
108231989: cadherin 26 [K22658]
cdh26.1 (108232116): cadherin 26 [K22658]
cdh27 (108241171): cadherin 26 [K22658]
108247236: cadherin 26 [K22658]
lima1a (108235777): LIM domain and actin-binding protein 1 [K23026]
evlb (108231851): Ena/VASP-like protein [K23487]
evla (108234788): Ena/VASP-like protein [K23487]
ctnnd2b (108238640): catenin delta-2 [K23491]
ctnnd2a (108244022): catenin delta-2 [K23491]
cib2 (108229998): calcium and integrin-binding family member 2 isoform X1 [K23837]
108251263: calcium and integrin-binding family member 2-like [K23837]
lhfpl4b (108229613): LHFPL tetraspan subfamily member protein [K23893]
108229847: LHFPL tetraspan subfamily member protein [K23893]
lhfpl4a (108233029): LHFPL tetraspan subfamily member protein [K23893]
lhfpl3 (108233240): LHFPL tetraspan subfamily member protein [K23893]
108233580: LHFPL tetraspan subfamily member protein [K23893]
lhfpl6 (108235926): LHFPL tetraspan subfamily member protein [K23893]
lhfpl5b (108244595): LHFPL tetraspan subfamily member protein [K23893]
lhfpl5a (108246860): LHFPL tetraspan subfamily member protein [K23893]
108250648: LHFPL tetraspan subfamily member protein [K23893]
tmie (108241666): transmembrane inner ear expressed protein [K23907]
pkp3a (108230095): plakophilin 3 [K28841]
pkp3b (108237871): plakophilin 3 [K28841]

This pathway is Cadherin signaling - Kryptolebias marmoratus (mangrove rivulus).
KEGG pathway kmr04519
